A KEGG organism pathway
Organism: Legionella sainthelensi (Prokaryotes > Bacteria > other Gammaproteobacteria > Legionella)
Genes are placed on KEGG's reference pathway by orthology. The organism may not use every step.

Interactions and regulation (reference wiring, genes placed by orthology)
Key: -> activation, -| inhibition, => induced expression, =| repressed expression, --- binding, -+- dissociation, ..> indirect effect, -/- lost interaction, ... state change.
CAB17_19975 [moaD] --- CAB17_08975 [moeZR]/CAB17_19980 [moeZR]
CAB17_16810 [iscS] -> CAB17_08975 [moeZR]/CAB17_19980 [moeZR]

Genes
CAB17_16810: IscS subfamily cysteine desulfurase [K04487; EC 2.8.1.7]
mnmA (CAB17_14800): tRNA 2-thiouridine(34) synthase MnmA [K00566; EC 2.8.1.13]
CAB17_19975: MoaD/ThiS family protein [K03636]
CAB17_08975: thiamine biosynthesis protein ThiF [K21147; EC 2.7.7.80, 2.7.7.-, 2.8.1.11, 2.8.1.-]
CAB17_19980: thiamine biosynthesis protein ThiF [K21147; EC 2.7.7.80, 2.7.7.-, 2.8.1.11, 2.8.1.-]
thiS (CAB17_08955): sulfur carrier protein ThiS [K03154]

This pathway is Sulfur relay system - Legionella sainthelensi.
KEGG pathway lsh04122
Class: Genetic Information Processing > Folding, sorting and degradation
